L-alanine degradation via transaminase pathway in Smittium angustum

Class: Amino-acid degradation. Proteins placed by automatic annotation (unreviewed entries).

Other members. Genes: BB558_005032 (A0A2U1J1N0)
